# Gata6
Organism: Mus musculus (translated from human by orthology)
Evidence: text mining, prediction, high-throughput screens or automatic expansion of pathway diagrams; not curated as such by hand
Identifier: Q61169
Protein name: Transcription factor GATA-6

Text-mined or predicted regulation:
- Gata4 (Transcription factor GATA-4) induces transcription of Gata6 [ExTRI, GEREDB; PMID 14988427, 15659482, 18816845]
- Gata6 (Transcription factor GATA-6) induces transcription of Gata6 [ExTRI; PMID 18454176, 21514437]
- Nr2f1 induces transcription of Gata6 [GEREDB; PMID 18177425]
- Sp1 induces transcription of Gata6 [GEREDB; PMID 14988427]
- Tbx3 (T-box transcription factor TBX3) represses transcription of Gata6 [ExTRI; PMID 21189255]
- Transcription factors without a cited paper, each regulates transcription of Gata6: Cebpa, Ctcf, Egr1, Foxa1, Gata3, Hnf4a, Mitf, Prdm14, Stat1, Tp53, Znf263 [PAZAR, DoRothEA confidence D]; Ctbp2, Suz12, Tcf12 [ENCODE-proximal]; Esr2, Pax6, Pcgf2 [ReMap, DoRothEA confidence D]; Gata2 [ENCODE-proximal, PAZAR, DoRothEA confidence D]; Tfap2c [ARACNe-GTEx, PAZAR, DoRothEA confidence D]